UDP-alpha-D-glucuronate biosynthesis in Terriglobus roseus

Class: Nucleotide-sugar biosynthesis. Proteins placed by automatic annotation (unreviewed entries).

Sub-pathway: UDP-alpha-D-glucuronate from UDP-alpha-D-glucose
Step 1 of 1: UDP-glucose 6-dehydrogenase (EC 1.1.1.22). Genes: SAMN05444167_1962 (A0A1G7JWM6)
  UDP-alpha-D-glucose + 2 NAD(+) + H2O = UDP-alpha-D-glucuronate + 2 NADH + 3 H(+) [RHEA:23596]
